KDO(2)-lipid A biosynthesis in Sphingomonas zeae

Class: Glycolipid biosynthesis. Proteins placed by automatic annotation (unreviewed entries).

Other members. Genes: acpP (HP438_06780, A0A7Y6B4W9)
